Pathway: Nicotinate and nicotinamide metabolism - Helicobacter bilis
KEGG pathway hbl00760
Organism: Helicobacter bilis (Prokaryotes > Bacteria > Campylobacterota > Helicobacter)
Derived from the reference map by orthology, which does not show that the pathway is active here.
Class: Metabolism > Metabolism of cofactors and vitamins

Reactions
- Nicotinate D-ribonucleotide <=> Deamino-NAD+. ATP + Nicotinate D-ribonucleotide <=> Diphosphate + Deamino-NAD+ (R03005, EC 2.7.7.18). Catalysed by nicotinate-nucleotide adenylyltransferase: XJ32_06780.
- Deamino-NAD+ => NAD+. ATP + Deamino-NAD+ + Ammonia <=> AMP + Diphosphate + NAD+ (R00189, EC 6.3.1.5). Catalysed by NAD+ synthase: XJ32_08835.
- Succinate semialdehyde => Succinate. Succinate semialdehyde + NAD+ + H2O <=> Succinate + NADH + H+ (R00713, EC 1.2.1.16). Catalysed by succinate-semialdehyde dehydrogenase / glutarate-semialdehyde dehydrogenase: gabD (XJ32_04060).
- Succinate semialdehyde => Succinate. Succinate semialdehyde + NADP+ + H2O <=> Succinate + NADPH + H+ (R00714, EC 1.2.1.16, 1.2.1.79). Catalysed by succinate-semialdehyde dehydrogenase / glutarate-semialdehyde dehydrogenase: gabD.
- Nicotinate D-ribonucleotide => Nicotinate D-ribonucleoside. Nicotinate D-ribonucleotide + H2O <=> Nicotinate D-ribonucleoside + Orthophosphate (R03346, EC 3.1.3.5). Catalysed by 5'/3'-nucleotidase: XJ32_06370.
- Nicotinamide D-ribonucleotide <=> NAD+. ATP + Nicotinamide D-ribonucleotide <=> Diphosphate + NAD+ (R00137, EC 2.7.7.18). Catalysed by nicotinate-nucleotide adenylyltransferase: XJ32_06780.
- NAD+ => NADP+. ATP + NAD+ <=> ADP + NADP+ (R00104, EC 2.7.1.23). Catalysed by NAD+ kinase: XJ32_09225.
- NAD+ => Nicotinamide. NAD+ + Histone N6-acetyl-L-lysine + H2O <=> Nicotinamide + Histone-L-lysine + O-Acetyl-ADP-ribose + H+ (R10633, EC 2.3.1.286). Catalysed by NAD-dependent protein deacetylase/lipoamidase: XJ32_03345, XJ32_01425.
- NAD+ => Nicotinamide. NAD+ + Protein N6-acetyl-L-lysine + H2O <=> Nicotinamide + Protein lysine + O-Acetyl-ADP-ribose + H+ (R10634, EC 2.3.1.286). Catalysed by NAD-dependent protein deacetylase/lipoamidase: XJ32_03345, XJ32_01425.
- Nicotinamide D-ribonucleotide <=> Nicotinamide. Nicotinamide D-ribonucleotide + Diphosphate <=> Nicotinamide + 5-Phospho-alpha-D-ribose 1-diphosphate (R01271, EC 2.4.2.12). Catalysed by nicotinamide phosphoribosyltransferase: XJ32_03200.
- Nicotinamide D-ribonucleotide => Nicotinamide-beta-riboside. Nicotinamide D-ribonucleotide + H2O <=> Nicotinamide-beta-riboside + Orthophosphate (R02323, EC 3.1.3.5). Catalysed by 5'/3'-nucleotidase: XJ32_06370.
